Methylglyoxal Metabolism in Pseudomonas chlororaphis
Subsystem of Pseudomonas chlororaphis (jmcamza/biotech-strains-gems), a genome-scale metabolic model of Pseudomonas chlororaphis. It holds 5 reactions and 9 genes.
The model file names no subsystems; reactions are grouped by the subsystem or pathway that their identifiers have in BiGG, VMH, KEGG or MetaCyc, so a group may be only a fragment of its pathway.

1. Lacaldehyde reductase (R-propane-1,2-diol forming), EC 1.1.1.77
   H+ + D-Lactaldehyde + NADH <-> (R)-Propane-1,2-diol + NAD+  (cytosol)
   Genes: WP_016704057.1

2. Methylglyoxal synthase, EC 4.2.3.3
   Dihydroxyacetone phosphate -> Methylglyoxal + Phosphate  (cytosol)
   Genes: WP_023966804.1 (can also be spontaneous)

3. Aldose reductase (methylglyoxal), EC 1.1.1.-
   H+ + Methylglyoxal + NADPH -> Acetol + NADP+  (cytosol)
   Genes: WP_009049201.1 or WP_009049328.1 or WP_016702559.1 or WP_038633895.1

4. Lactoylglutathione lyase, EC 4.4.1.5
   Reduced glutathione + Methylglyoxal -> (R)-S-Lactoylglutathione  (cytosol)
   Genes: WP_009049337.1

5. Hydroxyacylglutathione hydrolase, EC 3.1.2.6
   H2O + (R)-S-Lactoylglutathione -> Reduced glutathione + H+ + D-Lactate  (cytosol)
   Genes: WP_016704649.1 or WP_038631737.1

Genes: WP_009049201.1, WP_009049328.1, WP_016702559.1, WP_038633895.1, WP_016704649.1, WP_038631737.1, WP_016704057.1, WP_009049337.1, WP_023966804.1